Pathway: Xylene degradation - Tessaracoccus aquimaris
KEGG pathway tes00622
Organism: Tessaracoccus aquimaris (Prokaryotes > Bacteria > Actinomycetota > Tessaracoccus)
Genes are placed on KEGG's reference pathway by orthology. The organism may not use every step.
Class: Metabolism > Xenobiotics biodegradation and metabolism

Reactions
- 4-Methylcatechol => 2-Hydroxy-5-methyl-cis,cis-muconic semialdehyde. 4-Methylcatechol + Oxygen <=> 2-Hydroxy-5-methyl-cis,cis-muconic semialdehyde (R05295, EC 1.13.11.2). Catalysed by catechol 2,3-dioxygenase: BW730_12335.
- 2,3-Dihydroxytoluene => 2-Hydroxy-6-keto-2,4-heptadienoate. 2,3-Dihydroxytoluene + Oxygen <=> 2-Hydroxy-6-keto-2,4-heptadienoate (R04089, EC 1.13.11.2). Catalysed by catechol 2,3-dioxygenase: BW730_12335.
